Protein lipoylation via endogenous pathway in Rhizopus delemar RA 99-880

Class: Protein modification. Proteins placed by automatic annotation (unreviewed entries).

Sub-pathway: protein N(6)-(lipoyl)lysine from octanoyl-[acyl-carrier-protein]
Step 2 of 2: lipoyl synthase (EC 2.8.1.8). Genes: RO3G_01981 (I1BM47), RO3G_12358 (I1CGR7)
  [[Fe-S] cluster scaffold protein carrying a second [4Fe-4S](2+) cluster] + N(6)-octanoyl-L-lysyl-[protein] + 2 oxidized [2Fe-2S]-[ferredoxin] + 2 S-adenosyl-L-methionine + 4 H(+) = [[Fe-S] cluster scaffold protein] + N(6)-[(R)-dihydrolipoyl]-L-lysyl-[protein] + 4 Fe(3+) + 2 hydrogen sulfide + 2 5'-deoxyadenosine + 2 L-methionine + 2 reduced [2Fe-2S]-[ferredoxin] [RHEA:16585]
